Protein lipoylation via endogenous pathway in Cryobacterium tagatosivorans

Class: Protein modification. Proteins placed by automatic annotation (unreviewed entries).

Sub-pathway: protein N(6)-(lipoyl)lysine from octanoyl-[acyl-carrier-protein]
Step 1 of 2: lipoyl(octanoyl) transferase (EC 2.3.1.181). Genes: lipB (E3O23_08575, A0A4R8UEB4)
  octanoyl-[ACP] + L-lysyl-[protein] = N(6)-octanoyl-L-lysyl-[protein] + holo-[ACP] + H(+) [RHEA:17665]
Step 2 of 2: lipoyl synthase (EC 2.8.1.8). Genes: lipA (E3O23_08570, A0A4R8UF53)
  [[Fe-S] cluster scaffold protein carrying a second [4Fe-4S](2+) cluster] + N(6)-octanoyl-L-lysyl-[protein] + 2 oxidized [2Fe-2S]-[ferredoxin] + 2 S-adenosyl-L-methionine + 4 H(+) = [[Fe-S] cluster scaffold protein] + N(6)-[(R)-dihydrolipoyl]-L-lysyl-[protein] + 4 Fe(3+) + 2 hydrogen sulfide + 2 5'-deoxyadenosine + 2 L-methionine + 2 reduced [2Fe-2S]-[ferredoxin] [RHEA:16585]
